Cellular responses to stress

Organism: Dictyostelium discoideum
Source: Reactome R-DDI-2262752; GO: cellular response to stress (GO:0033554)

Inferred computationally, by protein orthology, from the curated human pathway; names of forms and residue numbers follow that pathway's proteins.

References, PMID: 15709958

Parent pathway: Cellular responses to stimuli
Sub-pathways:
- Cellular response to heat stress
- HSP90 chaperone cycle for SHRs
- Cellular Senescence
- Cellular response to mitochondrial stress
- Mitochondrial unfolded protein response (UPRmt)
- Cellular response to starvation
- Cellular response to chemical stress
- Heme signaling
- Unfolded Protein Response (UPR)

Participating genes (sub-pathways included) (183): DDB_G0267492, DDB_G0268042, DDB_G0269628, DDB_G0269680, DDB_G0271288, DDB_G0271372, DDB_G0272620, DDB_G0272696, DDB_G0274141, DDB_G0274833, DDB_G0277257, DDB_G0277449, DDB_G0278179, DDB_G0278475, DDB_G0279099, DDB_G0279427, DDB_G0279699, DDB_G0280947, DDB_G0281111, DDB_G0281165, DDB_G0281747, DDB_G0281833, DDB_G0282683, DDB_G0283301, DDB_G0283567, DDB_G0284939, DDB_G0284957, DDB_G0285709, DDB_G0288795, DDB_G0289243, DDB_G0289335, DDB_G0290491, DDB_G0290547, DDB_G0291948, DDB_G0292056, DDB_G0292160, DDB_G0292530, DDB_G0293674, DDB_G0293678, H2AX, H2AZ, H2Av1, H2Av2, H2Av3, H2Bv3, H4a, abcC8, adrm1-1, anapc1, anapc10, anapc11, anapc2, anapc3, anapc4, anapc5, anapc6, anapc8, atg8, atp6v1d, atp6v1g, atr1, bip2, bzpC, bzpL, catA, ccs, cdc26, cdcD, cdh1, cdk1, culC, cycA, cycD, cytC, ddj1, dnaja1, dnajc7, eef1a1, eef1a2, eif2s1, eif2s2, eif2s3, erkA, fttB, glkA, gskA, gsr, hdaC, hdaD, hspB, hspD, hspE-1, hspH, ireA, irlA, irlB-1, irlC, irlD, irlE, irlF-1, lst8, mapbpip, mbtps1, mbtps2, mhsp70, mios, mre11, nek4, noxA, noxB, noxC, nploc4, pkbA, prdx4, prdx5, psmA1, psmA2, psmA3, psmA4, psmA5, psmA6, psmA7, psmB2, psmB3, psmB4-1, psmB5, psmB6, psmB7, psmC1, psmC2, psmC3, psmC4, psmC5, psmC6, psmD1, psmD11, psmD12, psmD13, psmD14, psmD2, psmD3, psmD6, psmD7, psmD8-1, rad50, ragA, ragC, raptor, rbx1, rheb, sec13, sod2, sodA, sodB, sodC, sodD, sodE, sodF, tor, trfA, ubcB, ube2c, ube2s, ubqB, ubqD, ubqF, ubqG, ubqH, ubqI, ubqJ, ubqO, ubxd7, ufd1, vatA, vatB, vatC, vatD-1, vatE, vatF, vatH, vatM, vatP, wdr24